Organism: Aquilegia oxysepala
Source: MapMan bin assignment (PLAZA 5.0)

Genes assigned to this bin (1):
- Aqoxy3G01212

MapMan bin: Cell wall organisation > hemicellulose > arabinogalactan > biosynthesis > beta-1,3-arabinofuranosyltransferase (RAY)
Identifier: 21.2.5.1.4
Parent bin: Cell wall organisation > hemicellulose > arabinogalactan > biosynthesis
